Organism: Medicago truncatula
Source: MapMan bin assignment (PLAZA 5.0)

Genes assigned to this bin (2):
- Medtr2g028900
- Medtr4g083590

MapMan bin: Protein modification > glycosylation > O-linked glycosylation > serine/threonine O-linked glycosylation > O-fucosyltransferase (OFT1)
Identifier: 18.1.2.2.3
Parent bin: Protein modification > glycosylation > O-linked glycosylation > serine/threonine O-linked glycosylation
